Lipoteichoic acid biosynthesis in Bacillus aquiflavi

Class: Cell wall biogenesis. Proteins placed by automatic annotation (unreviewed entries).

Other members. Genes: dltC (G4D64_09775, A0A6B3W1D2), dltD (G4D64_09780, A0A6B3W2N0)
